Carbon fixation pathways in prokaryotes - Periweissella cryptocerci
KEGG pathway wei00720
Organism: Periweissella cryptocerci (Prokaryotes > Bacteria > Bacilli > Periweissella)
Projected from a reference pathway through KEGG orthologs, so not all of it need apply to this organism.
Only part of this genome's gene assignments is listed here.
Class: Metabolism > Energy metabolism

Phosphate acetyltransferase-acetate kinase pathway, acetyl-CoA => acetate (module M00579, complete in this genome)
(1) Acetyl-CoA <=> Acetyl phosphate. Acetyl-CoA + Orthophosphate <=> CoA + Acetyl phosphate (R00230, EC 2.3.1.8). Catalysed by phosphate acetyltransferase: pta (EQG49_09635).
(2) Acetyl phosphate <=> Acetate. ATP + Acetate <=> ADP + Acetyl phosphate (R00315, EC 2.7.2.1). Catalysed by acetate kinase: EQG49_02145, EQG49_02195.

Further reactions
Acetyl-CoA => Malonyl-CoA. ATP + Acetyl-CoA + HCO3- <=> ADP + Orthophosphate + Malonyl-CoA (R00742, EC 6.4.1.2). Catalysed by acetyl-CoA carboxylase, biotin carboxylase subunit: EQG49_01145; acetyl-CoA carboxylase carboxyl transferase subunit alpha: EQG49_01135; acetyl-CoA carboxylase carboxyl transferase subunit beta: EQG49_01140.
Acetoacetyl-CoA => Acetyl-CoA. 2 Acetyl-CoA <=> CoA + Acetoacetyl-CoA (R00238, EC 2.3.1.9). Catalysed by acetyl-CoA C-acetyltransferase: EQG49_01355.
Pyruvate => Oxaloacetate. ATP + Pyruvate + HCO3- <=> ADP + Orthophosphate + Oxaloacetate (R00344, EC 6.4.1.1). Catalysed by pyruvate carboxylase: EQG49_08150.
Formate + Tetrahydrofolate => 10-Formyltetrahydrofolate. Tetrahydrofolate + Formate + ATP <=> ADP + Orthophosphate + 10-Formyltetrahydrofolate (R00943, EC 6.3.4.3). Catalysed by formate--tetrahydrofolate ligase: EQG49_02955.
10-Formyltetrahydrofolate => 5,10-Methenyltetrahydrofolate. 5,10-Methenyltetrahydrofolate + H2O <=> 10-Formyltetrahydrofolate + H+ (R01655, EC 3.5.4.9). Catalysed by methylenetetrahydrofolate dehydrogenase (NADP+) / methenyltetrahydrofolate cyclohydrolase: EQG49_09910.
5,10-Methenyltetrahydrofolate => 5,10-Methylenetetrahydrofolate. 5,10-Methylenetetrahydrofolate + NADP+ <=> 5,10-Methenyltetrahydrofolate + NADPH (R01220, EC 1.5.1.5). Catalysed by methylenetetrahydrofolate dehydrogenase (NADP+) / methenyltetrahydrofolate cyclohydrolase: EQG49_09910.

Modules complete in this genome
Phosphate acetyltransferase-acetate kinase pathway, acetyl-CoA => acetate (M00579)
